Organism: Faecalicoccus pleomorphus. Proteins placed by automatic annotation (unreviewed entries).

Member: D-alanine--D-alanine ligase (EC 6.3.2.4). Genes: vanB (NCTC11087_02074, A0A380LMP1)
  2 D-alanine + ATP = D-alanyl-D-alanine + ADP + phosphate + H(+) [RHEA:11224]
Member: UDP-N-acetylmuramate dehydrogenase (EC 1.3.1.98). Genes: murB_2 (NCTC11087_00650, A0A380LIV6), murB_1 (NCTC11087_00143, A0A380LJ68)
  UDP-N-acetyl-alpha-D-muramate + NADP(+) = UDP-N-acetyl-3-O-(1-carboxyvinyl)-alpha-D-glucosamine + NADPH + H(+) [RHEA:12248]
Member: glutamate racemase (EC 5.1.1.3). Genes: murI (NCTC11087_00928, A0A380LL98)
  L-glutamate = D-glutamate [RHEA:12813]
Member: UDP-N-acetylmuramoyl-L-alanine--D-glutamate ligase (EC 6.3.2.9). Genes: murD (NCTC11087_00401, A0A380LJW4)
  UDP-N-acetyl-alpha-D-muramoyl-L-alanine + D-glutamate + ATP = UDP-N-acetyl-alpha-D-muramoyl-L-alanyl-D-glutamate + ADP + phosphate + H(+) [RHEA:16429]
Member: UDP-N-acetylglucosamine 1-carboxyvinyltransferase (EC 2.5.1.7). Genes: murZ (NCTC11087_00783, A0A380LKW9)
  phosphoenolpyruvate + UDP-N-acetyl-alpha-D-glucosamine = UDP-N-acetyl-3-O-(1-carboxyvinyl)-alpha-D-glucosamine + phosphate [RHEA:18681]
Member: UDP-N-acetylmuramoyl-tripeptide--D-alanyl-D-alanine ligase (EC 6.3.2.10). Genes: murF (NCTC11087_02073, A0A380LPE7)
  D-alanyl-D-alanine + UDP-N-acetyl-alpha-D-muramoyl-L-alanyl-gamma-D-glutamyl-meso-2,6-diaminopimelate + ATP = UDP-N-acetyl-alpha-D-muramoyl-L-alanyl-gamma-D-glutamyl-meso-2,6-diaminopimeloyl-D-alanyl-D-alanine + ADP + phosphate + H(+) [RHEA:28374]
Member: phospho-N-acetylmuramoyl-pentapeptide-transferase (EC 2.7.8.13). Genes: mraY (NCTC11087_00400, A0A380LNU8)
  UDP-N-acetyl-alpha-D-muramoyl-L-alanyl-gamma-D-glutamyl-meso-2,6-diaminopimeloyl-D-alanyl-D-alanine + di-trans,octa-cis-undecaprenyl phosphate = di-trans,octa-cis-undecaprenyl diphospho-N-acetyl-alpha-D-muramoyl-L-alanyl-D-glutamyl-meso-2,6-diaminopimeloyl-D-alanyl-D-alanine + UMP [RHEA:28386]
Member: undecaprenyldiphospho-muramoylpentapeptide beta-N-acetylglucosaminyltransferase (EC 2.4.1.227). Genes: murG (NCTC11087_00142, A0A380LN54)
  di-trans,octa-cis-undecaprenyl diphospho-N-acetyl-alpha-D-muramoyl-L-alanyl-D-glutamyl-meso-2,6-diaminopimeloyl-D-alanyl-D-alanine + UDP-N-acetyl-alpha-D-glucosamine = di-trans,octa-cis-undecaprenyl diphospho-[N-acetyl-alpha-D-glucosaminyl-(1->4)]-N-acetyl-alpha-D-muramoyl-L-alanyl-D-glutamyl-meso-2,6-diaminopimeloyl-D-alanyl-D-alanine + UDP + H(+) [RHEA:31227]
Member: lipid II isoglutaminyl synthase (glutamine-hydrolyzing) (EC 6.3.5.13); glutaminase (EC 3.5.1.2). Genes: gatD (NCTC11087_00566, A0A380LKD6)
  beta-D-GlcNAc-(1->4)-Mur2Ac(oyl-L-Ala-gamma-D-Glu-L-Lys-D-Ala-D-Ala)-di-trans,octa-cis-undecaprenyl diphosphate + L-glutamine + ATP + H2O = beta-D-GlcNAc-(1->4)-Mur2Ac(oyl-L-Ala-D-isoglutaminyl-L-Lys-D-Ala-D-Ala)-di-trans,octa-cis-undecaprenyl diphosphate + L-glutamate + ADP + phosphate + H(+) [RHEA:57928]
  L-glutamine + H2O = L-glutamate + NH4(+) [RHEA:15889]
Member: lipid II isoglutaminyl synthase (glutamine-hydrolyzing) (EC 6.3.5.13). Genes: murT (NCTC11087_00565, A0A380LPC7)
  beta-D-GlcNAc-(1->4)-Mur2Ac(oyl-L-Ala-gamma-D-Glu-L-Lys-D-Ala-D-Ala)-di-trans,octa-cis-undecaprenyl diphosphate + L-glutamine + ATP + H2O = beta-D-GlcNAc-(1->4)-Mur2Ac(oyl-L-Ala-D-isoglutaminyl-L-Lys-D-Ala-D-Ala)-di-trans,octa-cis-undecaprenyl diphosphate + L-glutamate + ADP + phosphate + H(+) [RHEA:57928]
  beta-D-GlcNAc-(1->4)-Mur2Ac(oyl-L-Ala-gamma-D-O-P-Glu-L-Lys-D-Ala-D-Ala)-di-trans,octa-cis-undecaprenyl diphosphate + NH4(+) = beta-D-GlcNAc-(1->4)-Mur2Ac(oyl-L-Ala-D-isoglutaminyl-L-Lys-D-Ala-D-Ala)-di-trans,octa-cis-undecaprenyl diphosphate + phosphate + H(+) [RHEA:57932]
  beta-D-GlcNAc-(1->4)-Mur2Ac(oyl-L-Ala-gamma-D-Glu-L-Lys-D-Ala-D-Ala)-di-trans,octa-cis-undecaprenyl diphosphate + ATP = beta-D-GlcNAc-(1->4)-Mur2Ac(oyl-L-Ala-gamma-D-O-P-Glu-L-Lys-D-Ala-D-Ala)-di-trans,octa-cis-undecaprenyl diphosphate + ADP [RHEA:59488]
Other members. Genes: murE (NCTC11087_00533, A0A380LKC5)

Pathway: peptidoglycan biosynthesis (cell wall biogenesis) in Faecalicoccus pleomorphus.
